FMN biosynthesis in Streptomyces asoensis

Class: Cofactor biosynthesis. Proteins placed by automatic annotation (unreviewed entries).

Sub-pathway: FMN from riboflavin (ATP route)
Step 1 of 1: riboflavin kinase (EC 2.7.1.26); FAD synthase (EC 2.7.7.2). Genes: G9272_32850 (A0A6M4WY16)
  riboflavin + ATP = FMN + ADP + H(+) [RHEA:14357]
  FMN + ATP + H(+) = FAD + diphosphate [RHEA:17237]
